Streptomycin biosynthesis in Candidatus Methanoplasma termitum
Subsystem of KBase model GCF_000800805.1, a genome-scale metabolic model of Candidatus Methanoplasma termitum. It holds 5 reactions and 1 gene.
The model file names no subsystems; reactions are grouped by the subsystem or pathway that their identifiers have in BiGG, VMH, KEGG or MetaCyc, so a group may be only a fragment of its pathway.

1. 1D-myo-Inositol 3-phosphate phosphohydrolase, EC 3.1.3.25
   H2O + Inositol 3-phosphate → Phosphate + L-Inositol  (cytosol)
   Genes: Mpt1_RS05885
   KEGG R01187

2. dTTP:alpha-D-glucose-1-phosphate thymidylyltransferase, EC 2.7.7.24
   Glucose-1-phosphate + TTP → PPi + dTDPglucose  (cytosol)
   KEGG R02328

3. dTDPglucose 4,6-hydro-lyase, EC 4.2.1.46
   dTDPglucose → H2O + dTDP-4-oxo-6-deoxy-D-glucose  (cytosol)
   KEGG R06513

4. dTDP-4-dehydro-6-deoxy-D-glucose 3,5-epimerase, EC 5.1.3.13
   dTDP-4-oxo-6-deoxy-D-glucose → dTDP-4-oxo-L-rhamnose  (cytosol)
   KEGG R06514

5. dTDP-6-deoxy-L-mannose:NADP+ 4-oxidoreductase, EC 1.1.1.133
   NADPH + H+ + dTDP-4-oxo-L-rhamnose → NADP + dTDP-rhamnose  (cytosol)
   KEGG R02777